Organism: Crypturellus undulatus. Proteins placed by automatic annotation (unreviewed entries).

Sub-pathway: pyruvate from L-alanine
Step 1 of 1: alanine transaminase (EC 2.6.1.2). Genes: Gpt2 (CRYUND_R03354, A0A7K4M3V4)
  L-alanine + 2-oxoglutarate = pyruvate + L-glutamate [RHEA:19453]

Pathway: L-alanine degradation via transaminase pathway (amino-acid degradation) in Crypturellus undulatus.
